Isoquinoline alkaloid biosynthesis in Methanosaeta thermophila (strain DSM 6194 / PT)
Subsystem of Path2Models BMID000000140760, a genome-scale metabolic model of Methanosaeta thermophila (strain DSM 6194 / PT). It holds 4 reactions and 5 genes.
The model assigns no subsystems; reactions are grouped by the KEGG pathway of their KEGG reaction, so a group may be only a fragment of its pathway. Arrows are two-way because the pipeline did not curate directions.

1. 3,4-Dihydroxy-L-phenylalanine carboxy-lyase (MNXR159_i), EC 4.1.1.25, 4.1.1.28
   H(+) + L-dopa zwitterion ⇌ CO(2) + dopamine  (intracellular)
   Genes: mfnA [Mthe_1636]

2. L-tyrosine carboxy-lyase (tyramine-forming) (MNXR5171_i), EC 4.1.1.25, 4.1.1.28
   H(+) + L-tyrosine zwitterion ⇌ CO(2) + tyramine  (intracellular)
   Genes: mfnA [Mthe_1636] or MetaCyc_GHKI_1686_MONOMER

3. L-tyrosine:2-oxoglutarate aminotransferase (MNXR32524_i), EC 2.6.1.1, 2.6.1.5, 2.6.1.57, 2.6.1.9
   2-oxoglutarate + L-tyrosine zwitterion ⇌ 3-(4-hydroxyphenyl)pyruvate + L-glutamate  (intracellular)
   Genes: MTHE_RS02775 [Mthe_0542] or MTHE_RS06820 [Mthe_1308] or hisC [Mthe_0312]

4. L-Tyrosine:oxygen oxidoreductase (deaminating) (MNXR14134_i), EC 1.4.3.2
   H(+) + H2O + dioxygen + L-tyrosine zwitterion ⇌ H(+) + NH4(+) + 3-(4-hydroxyphenyl)pyruvate + hydrogen peroxide  (intracellular)
   Genes: hisC [Mthe_0312] or MTHE_RS02775 [Mthe_0542] or MTHE_RS06820 [Mthe_1308]

Genes: mfnA, MTHE_RS02775, MTHE_RS06820, hisC, MetaCyc_GHKI_1686_MONOMER